Pathway: Glycine, serine and threonine metabolism - Hibiscus syriacus (Rose-of-Sharon)
KEGG pathway hsyr00260
Organism: Hibiscus syriacus (Rose-of-Sharon) (Eukaryotes > Plants > Eudicots > Mallow family)
The steps and any description are KEGG's general ones. This genome's genes are matched to them by orthology.
Class: Metabolism > Amino acid metabolism

## Threonine biosynthesis, aspartate => homoserine => threonine (module M00018, complete in this genome)
1. L-Aspartate => 4-Phospho-L-aspartate. ATP + L-Aspartate <=> ADP + 4-Phospho-L-aspartate (R00480, EC 2.7.2.4). Catalysed by aspartate kinase: 120118648, 120140312, 120147583, 120206148; bifunctional aspartokinase / homoserine dehydrogenase 1: 120133797, 120174138.
2. 4-Phospho-L-aspartate => L-Aspartate 4-semialdehyde. L-Aspartate 4-semialdehyde + Orthophosphate + NADP+ <=> 4-Phospho-L-aspartate + NADPH + H+ (R02291, EC 1.2.1.11). Catalysed by aspartate-semialdehyde dehydrogenase: 120122139, 120134528, 120203737, 120216059.
3. L-Aspartate 4-semialdehyde <=> L-Homoserine. L-Homoserine + NAD+ <=> L-Aspartate 4-semialdehyde + NADH + H+ (R01773, EC 1.1.1.3). Catalysed by bifunctional aspartokinase / homoserine dehydrogenase 1: 120133797, 120174138. Alternatively: L-Homoserine + NADP+ <=> L-Aspartate 4-semialdehyde + NADPH + H+ (R01775, EC 1.1.1.3). Catalysed by bifunctional aspartokinase / homoserine dehydrogenase 1: 120133797, 120174138.
4. L-Homoserine => O-Phospho-L-homoserine. ATP + L-Homoserine <=> ADP + O-Phospho-L-homoserine (R01771, EC 2.7.1.39). Catalysed by homoserine kinase: 120171458.
5. O-Phospho-L-homoserine => L-Threonine. O-Phospho-L-homoserine + H2O <=> L-Threonine + Orthophosphate (R01466, EC 4.2.3.1). Catalysed by threonine synthase: 120157087, 120166591, 120218783.

## Serine biosynthesis, glycerate-3P => serine (module M00020, complete in this genome)
1. 3-Phospho-D-glycerate <=> 3-Phosphonooxypyruvate. 3-Phospho-D-glycerate + NAD+ <=> 3-Phosphonooxypyruvate + NADH + H+ (R01513, EC 1.1.1.95). Catalysed by D-3-phosphoglycerate dehydrogenase / 2-oxoglutarate reductase: 120120611, 120122048, 120142708, 120144828, 120155685, 120201447.
2. 3-Phosphonooxypyruvate <=> O-Phospho-L-serine. O-Phospho-L-serine + 2-Oxoglutarate <=> 3-Phosphonooxypyruvate + L-Glutamate (R04173, EC 2.6.1.52). Catalysed by phosphoserine aminotransferase: 120152462, 120163131, 120183807.
3. O-Phospho-L-serine => L-Serine. O-Phospho-L-serine + H2O <=> L-Serine + Orthophosphate (R00582, EC 3.1.3.3). Catalysed by phosphoserine phosphatase: 120199123, 120209639.

## Betaine biosynthesis, choline => betaine (module M00555, complete in this genome)
1. Choline => Betaine aldehyde. Choline + Oxygen + 2 Reduced ferredoxin + 2 H+ <=> Betaine aldehyde + 2 H2O + 2 Oxidized ferredoxin (R07409, EC 1.14.15.7). Catalysed by choline monooxygenase: 120124143.
2. Betaine aldehyde => Betaine. Betaine aldehyde + NAD+ + H2O <=> Betaine + NADH + 2 H+ (R02565, EC 1.2.1.8). Catalysed by betaine-aldehyde dehydrogenase: 120209794, 120213124; aldehyde dehydrogenase family 7 member A1: 120217774. Alternatively: Betaine aldehyde + NADP+ + H2O <=> Betaine + NADPH + 2 H+ (R02566, EC 1.2.1.8). Catalysed by betaine-aldehyde dehydrogenase: 120209794, 120213124; aldehyde dehydrogenase family 7 member A1: 120217774.

## Glycine cleavage system (module M00621, complete in this genome)
1. Glycine + Lipoylprotein <=> [Protein]-S8-aminomethyldihydrolipoyllysine + CO2 (R03425, EC 1.4.4.2). Catalysed by glycine cleavage system P protein (glycine dehydrogenase): 120147874, 120166451, 120218723.
2. [Protein]-S8-aminomethyldihydrolipoyllysine + Tetrahydrofolate <=> Dihydrolipoylprotein + 5,10-Methylenetetrahydrofolate + Ammonia (R04125, EC 2.1.2.10). Catalysed by glycine cleavage system T protein (aminomethyltransferase): 120119444, 120194769.
3. Dihydrolipoylprotein => Lipoylprotein. Dihydrolipoylprotein + NAD+ <=> Lipoylprotein + NADH + H+ (R03815, EC 1.8.1.4). Catalysed by dihydrolipoyl dehydrogenase: 120114971, 120152579, 120158583, 120178536, 120188461, 120198870, 120213885.
4. From the substrate of step 2: Glycine + Tetrahydrofolate => Ammonia + 5,10-Methylenetetrahydrofolate. Glycine + Tetrahydrofolate + NAD+ <=> 5,10-Methylenetetrahydrofolate + Ammonia + CO2 + NADH + H+ (R01221, EC 1.4.1.27). Catalysed by glycine cleavage system P protein (glycine dehydrogenase): 120147874, 120166451, 120218723; dihydrolipoyl dehydrogenase: 120114971, 120152579, 120158583, 120178536, 120188461, 120198870, 120213885; glycine cleavage system T protein (aminomethyltransferase): 120119444, 120194769; glycine cleavage system H protein: 120119694, 120134097, 120145249, 120149524, 120158568, 120162554, 120186426, 120190362, 120200148, 120201711, 120201712, 120204334, 120219205.

## Betaine degradation, bacteria, betaine => pyruvate (module M00975, partly present)
1. Betaine => N,N-Dimethylglycine. Reaction R13016. No gene is listed for this step.
2. N,N-Dimethylglycine => Sarcosine. Reaction R01564 or R01565 or R13028. No gene is listed for this step.
3. Sarcosine => Glycine. Sarcosine + H2O + Oxygen <=> Glycine + Formaldehyde + Hydrogen peroxide (R00610, EC 1.5.3.1). Catalysed by sarcosine oxidase / L-pipecolate oxidase: 120158113, 120173104.
4. Glycine <=> L-Serine. 5,10-Methylenetetrahydrofolate + Glycine + H2O <=> Tetrahydrofolate + L-Serine (R00945, EC 2.1.2.1). Catalysed by glycine hydroxymethyltransferase: 120123133, 120123594, 120175106, 120180399, 120191947, 120203077, 120203102, 120206604, 120206855, 120215588, 120218711.
5. L-Serine => Pyruvate. L-Serine <=> Pyruvate + Ammonia (R00220, EC 4.3.1.19). Catalysed by threonine dehydratase: 120146542, 120181013, 120181891.

## Further reactions
L-Threonine <=> Glycine. L-Threonine <=> Glycine + Acetaldehyde (R00751, EC 4.1.2.48). Catalysed by threonine aldolase: 120164944, 120177334, 120181900, 120201972, 120202947.
Aminoacetone => Methylglyoxal. Aminoacetone + H2O + Oxygen <=> Methylglyoxal + Ammonia + Hydrogen peroxide (R02529, EC 1.4.3.21). Catalysed by primary-amine oxidase: 120117371, 120121958, 120124868, 120149385, 120151193, 120162954, 120179598, 120187776, 120198804, 120210608, 120213628, 120213825, 120216081, 120218248.
Glycine <=> Glyoxylate. Glycine + 2-Oxoglutarate <=> Glyoxylate + L-Glutamate (R00372, EC 2.6.1.4, 2.6.1.44). Catalysed by alanine-glyoxylate transaminase / (R)-3-amino-2-methylpropionate-pyruvate transaminase: 120135072, 120137919, 120159780, 120185637, 120195607, 120198581, 120200735, 120212554; alanine-glyoxylate transaminase / serine-glyoxylate transaminase / serine-pyruvate transaminase: 120131969, 120150149, 120156826, 120192796, 120194097; glutamate--glyoxylate aminotransferase: 120139660, 120171127, 120206483, 120215287.
Glycine <=> L-Allothreonine. L-Allothreonine <=> Glycine + Acetaldehyde (R06171, EC 4.1.2.48). Catalysed by threonine aldolase: 120164944, 120177334, 120181900, 120201972, 120202947.
L-Threonine => 2-Oxobutanoate. L-Threonine <=> 2-Oxobutanoate + Ammonia (R00996, EC 4.3.1.19). Catalysed by threonine dehydratase: 120146542, 120181013, 120181891.
L-Serine <=> Hydroxypyruvate. L-Serine + Pyruvate <=> Hydroxypyruvate + L-Alanine (R00585, EC 2.6.1.51). Catalysed by alanine-glyoxylate transaminase / serine-glyoxylate transaminase / serine-pyruvate transaminase: 120131969, 120150149, 120156826, 120192796, 120194097.
L-Serine <=> Glycine. L-Serine + Glyoxylate <=> Hydroxypyruvate + Glycine (R00588, EC 2.6.1.45). Catalysed by alanine-glyoxylate transaminase / serine-glyoxylate transaminase / serine-pyruvate transaminase: 120131969, 120150149, 120156826, 120192796, 120194097.
L-Serine <=> D-Serine (R00589, EC 5.1.1.18). Catalysed by serine racemase: 120114393, 120193727.
L-Serine => L-Tryptophan. L-Serine + Indoleglycerol phosphate <=> L-Tryptophan + D-Glyceraldehyde 3-phosphate + H2O (R02722, EC 4.2.1.20). Catalysed by tryptophan synthase alpha chain: 120121010, 120153627; tryptophan synthase beta chain: 120122093, 120162089, 120189468, 120200577; tryptophan synthase beta chain: 120140391.
D-Glycerate <=> Hydroxypyruvate. D-Glycerate + NAD+ <=> Hydroxypyruvate + NADH + H+ (R01388, EC 1.1.1.29, 1.1.1.81). Catalysed by glycerate dehydrogenase: 120179269; glyoxylate/hydroxypyruvate reductase: 120114383, 120133308, 120136258, 120155180, 120173229, 120186188, 120186189, 120188661, 120193985, 120203618.
D-Glycerate <=> Hydroxypyruvate. D-Glycerate + NADP+ <=> Hydroxypyruvate + NADPH + H+ (R01392, EC 1.1.1.79, 1.1.1.81). Catalysed by glyoxylate/hydroxypyruvate reductase: 120114383, 120133308, 120136258, 120155180, 120173229, 120186188, 120186189, 120188661, 120193985, 120203618.
D-Glycerate => 3-Phospho-D-glycerate. ATP + D-Glycerate <=> ADP + 3-Phospho-D-glycerate (R01514, EC 2.7.1.31). Catalysed by D-glycerate 3-kinase: 120136559, 120157324, 120175794, 120217970.
2-Phospho-D-glycerate <=> 3-Phospho-D-glycerate (R01518, EC 5.4.2.11, 5.4.2.12). Catalysed by 2,3-bisphosphoglycerate-dependent phosphoglycerate mutase: 120126313, 120128242, 120176361, 120194997, 120198982; 2,3-bisphosphoglycerate-independent phosphoglycerate mutase: 120138822, 120204894, 120218147; 2,3-bisphosphoglycerate-dependent phosphoglycerate mutase: 120126871, 120130609, 120171823, 120196415.

## Modules complete in this genome
Serine biosynthesis, glycerate-3P => serine (M00020)
Threonine biosynthesis, aspartate => homoserine => threonine (M00018)
Betaine biosynthesis, choline => betaine (M00555)
Glycine cleavage system (M00621)
